# Styrene degradation - Nguyenibacter sp. L1
KEGG pathway ngu00643
Organism: Nguyenibacter sp. L1 (Prokaryotes > Bacteria > Alphaproteobacteria > Nguyenibacter)
Derived from the reference map by orthology, which does not show that the pathway is active here.
Class: Metabolism > Xenobiotics biodegradation and metabolism

Reactions:
* Acrylamide => Acrylic acid. Acrylic acid + Ammonia <=> Acrylamide + H2O (R05551, EC 3.5.1.4). Catalysed by amidase: QN315_07105.
* 2-Phenylacetamide => Phenylacetic acid. 2-Phenylacetamide + H2O <=> Phenylacetic acid + Ammonia (R02540, EC 3.5.1.4). Catalysed by amidase: QN315_07105.
